Organism: Oryza sativa Japonica Group
Source: MapMan bin assignment (MapMan store resource 541)

Genes assigned to this bin (3):
- LOC4332931 (novel plant SNARE 13)
- LOC9267986 (novel plant SNARE 11)
- LOC4344040 (novel plant SNARE 13)

MapMan bin: Vesicle trafficking > multi-pathway trafficking regulation > target membrane fusion > SNARE membrane fusion complexes > Qb-type SNARE components > NPSN-group component
Identifier: 22.5.3.1.2.4
Parent bin: Vesicle trafficking > multi-pathway trafficking regulation > target membrane fusion > SNARE membrane fusion complexes > Qb-type SNARE components
